Pyridoxine 5'-phosphate biosynthesis in Senegalimassilia faecalis

Class: Cofactor biosynthesis. Proteins placed by automatic annotation (unreviewed entries).

Sub-pathway: pyridoxine 5'-phosphate from D-erythrose 4-phosphate
Step 3 of 5: phosphoserine transaminase (EC 2.6.1.52). Genes: serC (ET524_08390, A0A4Q2K4D5)
  4-(phosphooxy)-L-threonine + 2-oxoglutarate = (R)-3-hydroxy-2-oxo-4-phosphooxybutanoate + L-glutamate [RHEA:16573]
  O-phospho-L-serine + 2-oxoglutarate = 3-phosphooxypyruvate + L-glutamate [RHEA:14329]
